Target: Serp1
Organism: Mus musculus (translated from human by orthology)
Identifier: Q9Z1W5
Protein name: Stress-associated endoplasmic reticulum protein 1

Regulation collected from pathway and interaction resources:
Ar (Androgen receptor) regulates transcription of Serp1 [HTRIdb; PMID 20610535]
Atf6 (Cyclic AMP-dependent transcription factor ATF-6 alpha) induces transcription of Serp1 [TFactS; PMID 14559994]
Binding partners, no direction known: Kcnf1 [HuRI, IntAct; PMID 32296183]